Gut microbiome atlas model msp_0690: Porphyrin and chlorophyll metabolism
Organism: unclassified Faecalibacterium (metagenomic species pangenome msp_0690)
36 reactions.
The model file names no subsystems; reactions are grouped by the subsystem or pathway that their identifiers have in BiGG, VMH, KEGG or MetaCyc, so a group may be only a fragment of its pathway.

1. 5-Aminolevulinate hydro-lyase(adding 5-aminolevulinate and (rxn00029), EC 4.2.1.24
   2 5-Aminolevulinate → 2 H2O + H+ + Porphobilinogen  (cytosol)

2. Porphobilinogen ammonia-lyase (polymerizing) (rxn00060), EC 2.5.1.61, 4.3.1.8
   H2O + 4 Porphobilinogen → 4 NH3 + Hydroxymethylbilane  (cytosol)

3. Hydroxymethylbilane hydro-lyase(cyclizing) (rxn02264), EC 4.2.1.75
   Hydroxymethylbilane ⇌ H2O + UroporphyrinogenIII  (cytosol)

4. Uroporphyrinogen-III carboxy-lyase (rxn02288), EC 4.1.1.37
   4 H+ + UroporphyrinogenIII ⇌ 4 CO2 + CoproporphyrinogenIII  (cytosol)

5. coproporphyrinogen-III:S-adenosyl-L-methionine (rxn04704), EC 1.3.99.22
   2 S-Adenosyl-L-methionine + CoproporphyrinogenIII ⇌ 2 CO2 + 2 L-Methionine + ProtoporphyrinogenIX + 2 5'-Deoxyadenosine  (cytosol)

6. (S)-4-Amino-5-oxopentanoate 4,5-aminomutase (rxn01629), EC 5.4.3.8
   5-Aminolevulinate ⇌ L-Glutamate1-semialdehyde  (cytosol)

7. L-glutamate-semialdehyde: NADP+ (rxn06591), EC 1.2.1.70
   NADPH + H+ + L-Glutamyl-tRNA-Glu ⇌ NADP + L-Glutamate1-semialdehyde + tRNA-Glu  (cytosol)

8. L-Glutamate:tRNA(Glu) ligase (AMP-forming) (rxn06937), EC 6.1.1.17, 6.1.1.24
   ATP + L-Glutamate + H+ + tRNA-Glu → PPi + AMP + L-Glutamyl-tRNA-Glu  (cytosol)

9. Nicotinate-nucleotide:dimethylbenzimidazole (rxn02897), EC 2.4.2.21
   Nicotinate ribonucleotide + Dimethylbenzimidazole ⇌ H+ + Niacin + alpha-Ribazole 5'-phosphate  (cytosol)

10. alpha-ribazole 5-phosphate phosphatase (rxn03150), EC 3.1.3.73
   H2O + alpha-Ribazole 5'-phosphate → Phosphate + H+ + alpha-Ribazole  (cytosol)

11. Adenosylcobalamin 5'-phosphate synthase (rxn03538), EC 2.7.8.26
   alpha-Ribazole + Adenosylcobinamide-GDP ⇌ GMP + Calomide  (cytosol)

12. cob(I)alamin adenosyltransferase (rxn08194), EC 2.5.1.17
   ATP + Cbl ⇌ Calomide + Triphosphate  (cytosol)

13. ATP:cob(I)yrinic acid-a,c-diamide Cobeta-adenosyltransferase (rxn03535), EC 2.5.1.17
   Triphosphate + Adenosyl cobyrinate diamide → ATP + Cob(I)yrinate diamide  (cytosol)

14. ATP:cobinamide Cobeta-adenosyltransferase (rxn05029), EC 2.5.1.17
   Triphosphate + Adenosyl cobinamide → ATP + Cobinamide  (cytosol)

15. Uroporphyrinogen I carboxy-lyase (rxn03384), EC 4.1.1.37
   4 H+ + UroporphyrinogenI ⇌ 4 CO2 + CoproporphyrinogenI  (cytosol)

16. precorrin-6Y:NADP+ oxidoreductase (rxn03492), EC 1.3.1.54
   NADP + Precorrin 6B ⇌ NADPH + H+ + Precorrin 6A  (cytosol)

17. adenosylcobyric acid synthase (glutamine-hydrolysing) (rxn03540), EC 6.3.5.10
   4 H2O + 4 ATP + 4 L-Glutamine + Adenosyl cobyrinate diamide ⇌ 4 ADP + 4 Phosphate + 4 L-Glutamate + 4 H+ + Adenosylcobyric acid  (cytosol)

18. rxn06887, EC 6.3.5.9
   2 H2O + 2 ATP + 2 L-Glutamine + Hydrogenobyrinate ⇌ 2 ADP + 2 Phosphate + 2 L-Glutamate + 2 H+ + Hydrogenobyrinate diamide  (cytosol)

19. rxn06979, EC 6.3.1.-
   2 H2O + 2 ATP + 2 L-Glutamine + Cobyrinate ⇌ 2 ADP + 2 Phosphate + 2 L-Glutamate + 2 H+ + Cob(II)yrinate diamide  (cytosol)

20. adenosylcobyric acid:(R)-1-aminopropan-2-yl phosphate ligase (rxn04384), EC 6.3.1.10
   ATP + (R)-1-Aminopropan-2-yl phosphate + Adenosylcobyric acid ⇌ ADP + Phosphate + 2 H+ + Adenosyl cobinamide phosphate  (cytosol)

21. Adenosyl cobinamide kinase (rxn03536), EC 2.7.1.156
   ADP + H+ + Adenosyl cobinamide phosphate → ATP + Adenosyl cobinamide  (cytosol)

22. adenosylcobyric acid:(R)-1-aminopropan-2-ol ligase (ADP-forming) (rxn05054), EC 6.3.1.10
   ADP + Phosphate + H+ + Adenosyl cobinamide → ATP + 1-Aminopropan-2-ol + Adenosylcobyric acid  (cytosol)

23. Adenosyl cobinamide phosphate guanyltransferase (rxn03537), EC 2.7.7.62
   GTP + H+ + Adenosyl cobinamide phosphate ⇌ PPi + Adenosylcobinamide-GDP  (cytosol)

24. rxn04413, EC 2.7.1.156
   GDP + H+ + Adenosyl cobinamide phosphate → GTP + Adenosyl cobinamide  (cytosol)

25. sirohydrochlorin cobalt-lyase (rxn04045), EC 4.99.1.3
   Cobalt-precorrin 2 → 2 H+ + Co2+ + Sirohydrochlorin  (cytosol)

26. precorrin-6A reductase (rxn04050), EC 1.3.1.54
   NADPH + H+ + Cobalt-precorrin 6 ⇌ NADP + Cobalt-precorrin 6B  (cytosol)

27. precorrin-8X methylmutase (rxn04052), EC 5.4.1.2
   Cobalt-precorrin 8 ⇌ Cobyrinate  (cytosol)

28. L-threonine-O-3-phosphate carboxy-lyase (rxn04385), EC 4.1.1.81
   H+ + L-Threonine phosphate → CO2 + (R)-1-Aminopropan-2-yl phosphate  (cytosol)

29. S-Adenosyl-L-methionine:1-precorrin-6Y C5,15-methyltransferase (rxn03491), EC 2.1.1.132
   2 S-Adenosyl-L-methionine + Precorrin 6B ⇌ CO2 + 2 S-Adenosyl-homocysteine + 2 H+ + Precorrin 8  (cytosol)

30. S-Adenosyl-L-methionine:precorrin-3B C17-methyltransferase (rxn03513), EC 2.1.1.131
   S-Adenosyl-L-methionine + Precorrin 3B ⇌ S-Adenosyl-homocysteine + 2 H+ + Precorrin 4  (cytosol)

31. S-adenosyl-L-methionine:precorrin-4 C11 methyltransferase (rxn03514), EC 2.1.1.133
   S-Adenosyl-L-methionine + Precorrin 4 ⇌ S-Adenosyl-homocysteine + H+ + Precorrin 5  (cytosol)

32. precorrin-3B C17-methyltransferase (rxn04047), EC 2.1.1.131
   S-Adenosyl-L-methionine + Cobalt-precorrin 3 ⇌ S-Adenosyl-homocysteine + H+ + Cobalt-precorrin 4  (cytosol)

33. cobalt-precorrin-4 methyltransferase (rxn04048), EC 2.1.1.133
   S-Adenosyl-L-methionine + Cobalt-precorrin 4 ⇌ S-Adenosyl-homocysteine + Cobalt-precorrin 5  (cytosol)

34. rxn07587, EC 2.1.1.195
   S-Adenosyl-homocysteine + H+ + Cobalt-precorrin 6 → S-Adenosyl-L-methionine + Cobalt-precorrin 5B  (cytosol)

35. rxn07586, EC 3.7.1.12
   H+ + Acetaldehyde + Cobalt-precorrin 5B → H2O + Cobalt-precorrin 5  (cytosol)

36. Precorrin 8X 11,12-methylmutase (rxn03512), EC 5.4.1.2
   H+ + Precorrin 8 ⇌ Hydrogenobyrinate  (cytosol)